Malonyl-CoA biosynthesis in Sphingomonas chungangi

Class: Lipid metabolism. Proteins placed by automatic annotation (unreviewed entries).

Sub-pathway: malonyl-CoA from acetyl-CoA
Step 1 of 1: biotin carboxylase (EC 6.3.4.14). Genes: accC (HZF05_09145, A0A838L522)
  N(6)-biotinyl-L-lysyl-[protein] + hydrogencarbonate + ATP = N(6)-carboxybiotinyl-L-lysyl-[protein] + ADP + phosphate + H(+) [RHEA:13501]
Step 1 of 1: acetyl-CoA carboxytransferase (EC 2.1.3.15). Genes: accA (HZF05_03845, A0A838L1I0), accD (HZF05_16065, A0A838L8H0)
  N(6)-carboxybiotinyl-L-lysyl-[protein] + acetyl-CoA = N(6)-biotinyl-L-lysyl-[protein] + malonyl-CoA [RHEA:54728]
